One subsystem of EMBL GEMs Novosphingobium acidiphilum DSM 19966, a genome-scale metabolic model of Novosphingobium acidiphilum DSM 19966: 66 reactions and 3 genes.
The model file names no subsystems; reactions are grouped by the subsystem or pathway that their identifiers have in BiGG, VMH, KEGG or MetaCyc, so a group may be only a fragment of its pathway.

reaction | equation | compartment | EC | gene rule | PMID
3 hydroxyphenylacetic acid transport via diffusion extracellular to periplasm | 3 Hydroxyphenylacetic acid [extracellular space] ⇌ 3 Hydroxyphenylacetic acid [periplasm] | several | - | WP_028639672.1 | -
Acetate transport via diffusion (extracellular to periplasm) | Acetate [extracellular space] ⇌ Acetate [periplasm] | several | - | WP_028641068.1 or WP_028641157.1 | -
Adenine transport via diffusion (extracellular to periplasm) | Adenine [extracellular space] ⇌ Adenine [periplasm] | several | - | - | -
D-alanyl-D-alanine (DalaDala) transport via diffusion (extracellular to periplasm) | D-Alanyl-D-alanine [extracellular space] ⇌ D-Alanyl-D-alanine [periplasm] | several | - | - | -
L-arginine transport via diffusion (extracellular to periplasm) | L-Arginine [extracellular space] ⇌ L-Arginine [periplasm] | several | - | - | -
Arsenite transport via diffusion (extracellular to periplasm) | Arsenite [extracellular space] ⇌ Arsenite [periplasm] | several | - | - | -
L-aspartate transport via diffusion (extracellular to periplasm) | L-Aspartate [extracellular space] ⇌ L-Aspartate [periplasm] | several | - | - | -
Butanesulfonate transport via diffusion (extracellular to periplasm) | Butanesulfonate [extracellular space] ⇌ Butanesulfonate [periplasm] | several | - | WP_028641068.1 or WP_028641157.1 | -
Butyrate transport via diffusion (extracellular to periplasm) | Butyrate (n-C4:0) [extracellular space] ⇌ Butyrate (n-C4:0) [periplasm] | several | - | WP_028641068.1 or WP_028641157.1 | -
Calcium (Ca+2) transport via diffusion (extracellular to periplasm) | Calcium [extracellular space] ⇌ Calcium [periplasm] | several | 3.6.3.8 | WP_028641068.1 or WP_028641157.1 | -
Cadmium (Cd+2) transport via diffusion (extracellular to periplasm) | Cadmium [extracellular space] ⇌ Cadmium [periplasm] | several | - | WP_028641068.1 or WP_028641157.1 | -
Citrate transport via diffusion (extracellular to periplasm) | Citrate [extracellular space] ⇌ Citrate [periplasm] | several | - | - | -
Chloride (Cl-1) transport via diffusion (extracellular to periplasm) | Chloride [extracellular space] ⇌ Chloride [periplasm] | several | - | WP_028641068.1 or WP_028641157.1 | -
CO2 transport via diffusion (extracellular to periplasm) | CO2 [extracellular space] ⇌ CO2 [periplasm] | several | - | WP_028641068.1 or WP_028641157.1 | -
Cobalt (Co+2) transport via diffusion (extracellular to periplasm) | Co2+ [extracellular space] ⇌ Co2+ [periplasm] | several | - | WP_028641068.1 or WP_028641157.1 | -
Copper (Cu+2) transport via diffusion (extracellular to periplasm) | Cu2+ [extracellular space] ⇌ Cu2+ [periplasm] | several | - | WP_028641068.1 or WP_028641157.1 | -
Decanoate transport via diffusion (extracellular to periplasm) | Decanoate (n-C10:0) [extracellular space] ⇌ Decanoate (n-C10:0) [periplasm] | several | - | - | -
D-lactate transport via diffusion (extracellular to periplasm) | D-Lactate [extracellular space] ⇌ D-Lactate [periplasm] | several | - | - | -
Ethanesulfonate transport via diffusion (extracellular to periplasm) | Ethanesulfonate [extracellular space] ⇌ Ethanesulfonate [periplasm] | several | - | WP_028641068.1 or WP_028641157.1 | -
Ethanol transport via diffusion (extracellular to periplasm) | Ethanol [extracellular space] ⇌ Ethanol [periplasm] | several | - | WP_028641068.1 or WP_028641157.1 | -
Iron (II) transport via diffusion (extracellular to periplasm) | Fe2+ [extracellular space] ⇌ Fe2+ [periplasm] | several | - | WP_028641068.1 or WP_028641157.1 | -
Formate transport via diffusion (extracellular to periplasm) | Formate [extracellular space] ⇌ Formate [periplasm] | several | - | WP_028641068.1 or WP_028641157.1 | -
Fumarate transport via diffusion (extracellular to periplasm) | Fumarate [extracellular space] ⇌ Fumarate [periplasm] | several | - | - | -
D-galacturonate transport via diffusion (extracellular to periplasm) | D-Galacturonate [extracellular space] ⇌ D-Galacturonate [periplasm] | several | - | WP_028641068.1 or WP_028641157.1 | -
D-glucuronat transport via diffusion (extracellular to periplasm) | D-Glucuronate [extracellular space] ⇌ D-Glucuronate [periplasm] | several | - | WP_028641068.1 or WP_028641157.1 | -
Glycerol-3-phosphate transport via diffusion (extracellular to periplasm) | Glycerol 3-phosphate [extracellular space] ⇌ Glycerol 3-phosphate [periplasm] | several | - | - | -
Glycerol transport via diffusion (extracellular to periplasm) | Glycerol [extracellular space] ⇌ Glycerol [periplasm] | several | - | WP_028641068.1 or WP_028641157.1 | -
H2O transport via diffusion (extracellular to periplasm) | H2O [extracellular space] ⇌ H2O [periplasm] | several | - | WP_028641068.1 or WP_028641157.1 (can also be spontaneous) | -
Hydrogen transport via diffusion (extracellular to periplasm) | H2 [extracellular space] ⇌ H2 [periplasm] | several | - | WP_028641068.1 or WP_028641157.1 | -
L-homoserine transport via diffusion (extracellular to periplasm) | L-Homoserine [extracellular space] ⇌ L-Homoserine [periplasm] | several | - | - | -
Proton transport via diffusion (extracellular to periplasm) | H+ [extracellular space] ⇌ H+ [periplasm] | several | - | WP_028641068.1 or WP_028641157.1 | -
Hypoxanthine transport via diffusion (extracellular to periplasm) | Hypoxanthine [extracellular space] ⇌ Hypoxanthine [periplasm] | several | - | WP_028641068.1 or WP_028641157.1 | -
Citrate transport via diffusion extracellular to periplasm | Isocitrate [extracellular space] ⇌ Isocitrate [periplasm] | several | - | - | -
L-isoleucine transport via diffusion (extracellular to periplasm) | L-Isoleucine [extracellular space] ⇌ L-Isoleucine [periplasm] | several | - | WP_028641068.1 or WP_028641157.1 | -
Isethionate transport via diffusion (extracellular to periplasm) | Isethionic acid [extracellular space] ⇌ Isethionic acid [periplasm] | several | - | WP_028641068.1 or WP_028641157.1 | -
Potassium transport via diffusion (extracellular to periplasm) | Potassium [extracellular space] ⇌ Potassium [periplasm] | several | - | WP_028641068.1 or WP_028641157.1 | -
Lactose transport via diffusion (extracellular to periplasm) | Lactose [extracellular space] ⇌ Lactose [periplasm] | several | - | - | -
L-leucine transport via diffusion (extracellular to periplasm) | L-Leucine [extracellular space] ⇌ L-Leucine [periplasm] | several | - | WP_028641068.1 or WP_028641157.1 | -
L-lactate transport via diffusion (extracellular to periplasm) | L-Lactate [extracellular space] ⇌ L-Lactate [periplasm] | several | - | - | -
L-lysine transport via diffusion (extracellular to periplasm) | L-Lysine [extracellular space] ⇌ L-Lysine [periplasm] | several | - | WP_028641068.1 or WP_028641157.1 | -
Methanol transport via diffusion (extracellular to periplasm) | Methanol [extracellular space] ⇌ Methanol [periplasm] | several | - | WP_028641068.1 or WP_028641157.1 | -
Magnesium (Mg+2) transport via diffusion (extracellular to periplasm) | Magnesium [extracellular space] ⇌ Magnesium [periplasm] | several | - | WP_028641068.1 or WP_028641157.1 | -
Manganese (Mn+2) transport via diffusion (extracellular to periplasm) | Mn2+ [extracellular space] ⇌ Mn2+ [periplasm] | several | - | WP_028641068.1 or WP_028641157.1 | -
Molybdate transport via diffusion (extracellular to periplasm) | Molybdate [extracellular space] ⇌ Molybdate [periplasm] | several | - | WP_028641068.1 or WP_028641157.1 | -
Sodium transport via diffusion (extracellular to periplasm) | Sodium [extracellular space] ⇌ Sodium [periplasm] | several | - | WP_028641068.1 or WP_028641157.1 | -
Ammonia transport via diffusion (extracellular to periplasm) | Ammonium [extracellular space] ⇌ Ammonium [periplasm] | several | - | WP_028641068.1 or WP_028641157.1 (can also be spontaneous) | -
Nickel transport via diffusion (extracellular to periplasm) | Nickel [extracellular space] ⇌ Nickel [periplasm] | several | - | WP_028641068.1 or WP_028641157.1 | -
Nitrite transport via diffusion (extracellular to periplasm) | Nitrite [extracellular space] ⇌ Nitrite [periplasm] | several | - | WP_028641068.1 or WP_028641157.1 | -
Nitrate transport via diffusion (extracellular to periplasm) | Nitrate [extracellular space] ⇌ Nitrate [periplasm] | several | - | WP_028641068.1 or WP_028641157.1 | -
Oxaloacetate transport via diffusion extracellular to periplasm | Oxaloacetate [extracellular space] ⇌ Oxaloacetate [periplasm] | several | 5.3.2.2 | - | -
Octanoate transport via diffusion (extracellular to periplasm) | Octanoate (n-C8:0) [extracellular space] ⇌ Octanoate (n-C8:0) [periplasm] | several | - | - | -
Ornithine transport via diffusion (extracellular to periplasm) | Ornithine [extracellular space] ⇌ Ornithine [periplasm] | several | - | - | -
Orotate transport via diffusion (extracellular to periplasm) | Orotate [extracellular space] ⇌ Orotate [periplasm] | several | - | - | -
Phosphate transport via diffusion (extracellular to periplasm) | Phosphate [extracellular space] ⇌ Phosphate [periplasm] | several | - | WP_028641068.1 or WP_028641157.1 | -
L-Prolinylglycine transport via diffusion (extracellular to periplasm) | L-Prolinylglycine [extracellular space] ⇌ L-Prolinylglycine [periplasm] | several | - | - | -
Putrescine transport via diffusion (extracellular to periplasm) | Putrescine [extracellular space] ⇌ Putrescine [periplasm] | several | - | - | -
Pyruvate transport via diffusion (extracellular to periplasm) | Pyruvate [extracellular space] ⇌ Pyruvate [periplasm] | several | - | WP_028641068.1 or WP_028641157.1 | -
Raffinose transport transport via diffusion extracellular to periplasm | Raffinose [extracellular space] ⇌ Raffinose [periplasm] | several | - | WP_028639672.1 | -
L-rhamnose transport via diffusion (extracellular to periplasm) | L-Rhamnose [extracellular space] ⇌ L-Rhamnose [periplasm] | several | - | - | -
Shikimate transport via diffusion (extracellular to periplasm) | Shikimate [extracellular space] ⇌ Shikimate [periplasm] | several | - | - | -
Sulfate transport via diffusion (extracellular to periplasm) | Sulfate [extracellular space] ⇌ Sulfate [periplasm] | several | - | WP_028641068.1 or WP_028641157.1 | -
Sulfoaceate transport via diffusion (extracellular to periplasm) | Sulfoacetate [extracellular space] ⇌ Sulfoacetate [periplasm] | several | - | WP_028641068.1 or WP_028641157.1 | -
Taurine transport via diffusion (extracellular to periplasm) | Taurine [extracellular space] ⇌ Taurine [periplasm] | several | - | WP_028641068.1 or WP_028641157.1 | -
L-valine transport via diffusion (extracellular to periplasm) | L-Valine [extracellular space] ⇌ L-Valine [periplasm] | several | - | WP_028641068.1 or WP_028641157.1 | -
Xanthine transport via diffusion (extracellular to periplasm) | Xanthine [extracellular space] ⇌ Xanthine [periplasm] | several | - | - | -
Zinc (Zn+2) transport via diffusion (extracellular to periplasm) | Zinc [extracellular space] ⇌ Zinc [periplasm] | several | - | WP_028641068.1 or WP_028641157.1 | -

Genes: WP_028639672.1, WP_028641068.1, WP_028641157.1

Subsystem: Transport, Outer Membrane Porin